A KEGG organism pathway
Organism: Desulfatibacillum aliphaticivorans (Prokaryotes > Bacteria > Thermodesulfobacteriota > Desulfatibacillum)
Projected from a reference pathway through KEGG orthologs, so not all of it need apply to this organism.

Reactions:
* Squalene <=> Diploptene (R07322, EC 5.4.99.17). Catalysed by squalene-hopene/tetraprenyl-beta-curcumene cyclase: Dalk_0344.
* Squalene => Diplopterol. Squalene + H2O <=> Diplopterol (R07323, EC 4.2.1.129). Catalysed by squalene-hopene/tetraprenyl-beta-curcumene cyclase: Dalk_0344.

Name of this pathway: Sesquiterpenoid and triterpenoid biosynthesis - Desulfatibacillum aliphaticivorans
KEGG pathway dal00909
Class: Metabolism > Metabolism of terpenoids and polyketides
